Organism: Gossypium barbadense. Proteins placed by automatic annotation (unreviewed entries).

Sub-pathway: alpha-D-mannose 1-phosphate from D-fructose 6-phosphate
Step 1 of 2: mannose-6-phosphate isomerase (EC 5.3.1.8). Genes: ES319_A12G054700v1 (A0A2P5W631), ES319_D12G056600v1 (A0A5J5NUX1), ES319_D11G179100v1 (A0A5J5PCI6), ES319_A11G174400v1 (A0A5J5TU07)
  D-mannose 6-phosphate = D-fructose 6-phosphate [RHEA:12356]
Step 2 of 2: phosphomannomutase (EC 5.4.2.8). Genes: ES319_D12G120100v1 (A0A5J5NXK3), ES319_D08G163300v1 (A0A5J5QKT7), ES319_A12G112400v1 (A0A5J5T930), ES319_A08G140800v1 (A0A5J5US13)
  alpha-D-mannose 1-phosphate = D-mannose 6-phosphate [RHEA:11140]

Not placed at a step:
Other members. Genes: ES319_A10G244800v1 (A0A2P5Y9M3), ES319_D10G280200v1 (A0A5J5PWG9), ES319_D04G142600v1 (A0A5J5RVW8)

Pathway: GDP-alpha-D-mannose biosynthesis (nucleotide-sugar biosynthesis) in Gossypium barbadense.
